Tetrahydrobiopterin metabolism in Raoultella ornithinolytica 2 156 04 S1 C1
Subsystem of AGORA2 Raoultella ornithinolytica 2 156 04 S1 C1, a genome-scale metabolic model of Raoultella ornithinolytica 2 156 04 S1 C1, version 2.01. It holds 3 reactions and 2 genes.

1. 6, 7-Dihydropteridine Reductase (DHPR), EC 1.5.1.34
   6,7-dihydrobiopterin + H+ + NADH -> NAD+ + 5,6,7,8-tetrahydrobiopterin  (cytosol)
   Genes: AB00_RS20605

2. GTP Cyclohydrolase I (GTPCI), EC 3.5.4.16
   GTP + H2O -> 7,8-dihydroneopterin 3-triphosphate(4-) + Formate + H+  (cytosol)
   Genes: AB00_RS10135

3. NADPH:6, 7-Dihydropteridine Oxidoreductase Ec:1.5.1.34 (r0398)
   6,7-dihydrobiopterin + H+ + NADPH -> NADP+ + 5,6,7,8-tetrahydrobiopterin  (cytosol)
   Genes: AB00_RS20605

Genes: AB00_RS20605, AB00_RS10135